Anaplerotic Reactions in Mangrovibacter phragmitis MP23
Subsystem of EMBL GEMs Mangrovibacter phragmitis MP23, a genome-scale metabolic model of Mangrovibacter phragmitis MP23. It holds 8 reactions and 9 genes.
The model file names no subsystems; reactions are grouped by the subsystem or pathway that their identifiers have in BiGG, VMH, KEGG or MetaCyc, so a group may be only a fragment of its pathway.

1. Isocitrate lyase, EC 4.1.3.1
   Isocitrate → Glyoxylate + Succinate  (cytosol)
   Genes: WP_064596811.1

2. Malate synthase, EC 2.3.3.9
   Acetyl-CoA + Glyoxylate + H2O → CoA + H+ + L-Malate  (cytosol)
   Genes: WP_064596812.1

3. Malic enzyme (NAD), EC 1.1.1.39
   L-Malate + NAD+ → CO2 + NADH + Pyruvate  (cytosol)
   Genes: WP_064600419.1

4. Malic enzyme (NADP), EC 1.1.1.40
   L-Malate + NADP+ → CO2 + NADPH + Pyruvate  (cytosol)
   Genes: WP_064595843.1

5. Inorganic diphosphatase, EC 3.6.1.1
   H2O + Diphosphate → H+ + 2 Phosphate  (cytosol)
   Genes: WP_064595907.1 or WP_064598304.1 or WP_064600992.1

6. Inorganic triphosphatase, EC 3.6.1.25
   H2O + Inorganic triphosphate → H+ + Phosphate + Diphosphate  (cytosol)
   Genes: WP_064595907.1 or WP_064600992.1

7. Phosphoenolpyruvate carboxylase, EC 4.1.1.31
   CO2 + H2O + Phosphoenolpyruvate → H+ + Oxaloacetate + Phosphate  (cytosol)
   Genes: WP_064596117.1

8. Phosphoenolpyruvate carboxykinase, EC 4.1.1.49
   ATP + Oxaloacetate → ADP + CO2 + Phosphoenolpyruvate  (cytosol)
   Genes: WP_064597945.1